Organism: Alkaliphilus oremlandii OhILAs. Proteins placed by automatic annotation (unreviewed entries).

Sub-pathway: L-leucine from 3-methyl-2-oxobutanoate
Step 4 of 4: branched-chain-amino-acid transaminase (EC 2.6.1.42). Genes: Clos_0407 (A8MLQ2)
  L-isoleucine + 2-oxoglutarate = (S)-3-methyl-2-oxopentanoate + L-glutamate [RHEA:24801]
  L-valine + 2-oxoglutarate = 3-methyl-2-oxobutanoate + L-glutamate [RHEA:24813]
  L-leucine + 2-oxoglutarate = 4-methyl-2-oxopentanoate + L-glutamate [RHEA:18321]

Pathway: L-leucine biosynthesis (amino-acid biosynthesis) in Alkaliphilus oremlandii OhILAs.
